A KEGG organism pathway
Organism: Spathaspora passalidarum (Eukaryotes > Fungi > Ascomycetes > Pichiomycetes)
Genes are placed on KEGG's reference pathway by orthology. The organism may not use every step.

## Reaction sequence 1
(1) 2-Oxoglutarate + Acetyl-CoA => (R)-2-Hydroxybutane-1,2,4-tricarboxylate. Acetyl-CoA + H2O + 2-Oxoglutarate <=> (R)-2-Hydroxybutane-1,2,4-tricarboxylate + CoA (R00271, EC 2.3.3.14). Catalysed by homocitrate synthase: SPAPADRAFT_58182, LYS22 (SPAPADRAFT_136285).
(2) (R)-2-Hydroxybutane-1,2,4-tricarboxylate <=> (Z)-But-1-ene-1,2,4-tricarboxylate. (R)-2-Hydroxybutane-1,2,4-tricarboxylate <=> (Z)-But-1-ene-1,2,4-tricarboxylate + H2O (R03444, EC 4.2.1.-). Catalysed by homoaconitase: ACO2 (SPAPADRAFT_133954).
(3) (Z)-But-1-ene-1,2,4-tricarboxylate <=> Homoisocitrate. Homoisocitrate <=> (Z)-But-1-ene-1,2,4-tricarboxylate + H2O (R04371, EC 4.2.1.36). Catalysed by homoaconitate hydratase: LYS4 (SPAPADRAFT_58782).
(4) Homoisocitrate <=> 2-Oxoadipate. Homoisocitrate + NAD+ <=> 2-Oxoadipate + CO2 + NADH + H+ (R01934, EC 1.1.1.87). Catalysed by homoisocitrate dehydrogenase: SPAPADRAFT_59913.
(5) 2-Oxoadipate <=> L-2-Aminoadipate. L-2-Aminoadipate + 2-Oxoglutarate <=> 2-Oxoadipate + L-Glutamate (R01939, EC 2.6.1.39). Catalysed by aromatic amino acid aminotransferase I / 2-aminoadipate transaminase: SPAPADRAFT_60926.
(6) L-2-Aminoadipate => L-2-Aminoadipate adenylate. L-2-Aminoadipate + ATP <=> L-2-Aminoadipate adenylate + Diphosphate (R03098, EC 1.2.1.95). Catalysed by L-2-aminoadipate reductase: LYS2 (SPAPADRAFT_145301).
(7) L-2-Aminoadipate adenylate => alpha-Aminoadipoyl-S-acyl enzyme. L-2-Aminoadipate adenylate + Holo-Lys2 <=> alpha-Aminoadipoyl-S-acyl enzyme + AMP (R04863, EC 1.2.1.95). Catalysed by L-2-aminoadipate reductase: LYS2.
(8) alpha-Aminoadipoyl-S-acyl enzyme => L-2-Aminoadipate 6-semialdehyde. alpha-Aminoadipoyl-S-acyl enzyme + NADPH + H+ <=> L-2-Aminoadipate 6-semialdehyde + Holo-Lys2 + NADP+ (R04390, EC 1.2.1.95). Catalysed by L-2-aminoadipate reductase: LYS2.
(9) L-2-Aminoadipate 6-semialdehyde <=> N6-(L-1,3-Dicarboxypropyl)-L-lysine. N6-(L-1,3-Dicarboxypropyl)-L-lysine + NADP+ + H2O <=> L-Glutamate + L-2-Aminoadipate 6-semialdehyde + NADPH + H+ (R02315, EC 1.5.1.10). Catalysed by saccharopine dehydrogenase (NADP+, L-glutamate forming): SPAPADRAFT_62366.
(10) N6-(L-1,3-Dicarboxypropyl)-L-lysine <=> L-Lysine. N6-(L-1,3-Dicarboxypropyl)-L-lysine + NAD+ + H2O <=> L-Lysine + 2-Oxoglutarate + NADH + H+ (R00715, EC 1.5.1.7). Catalysed by saccharopine dehydrogenase (NAD+, L-lysine forming): LYS1 (SPAPADRAFT_147229).

## Further reactions
  L-Aspartate => 4-Phospho-L-aspartate. ATP + L-Aspartate <=> ADP + 4-Phospho-L-aspartate (R00480, EC 2.7.2.4). Catalysed by aspartate kinase: SPAPADRAFT_58914.
  4-Phospho-L-aspartate => L-Aspartate 4-semialdehyde. L-Aspartate 4-semialdehyde + Orthophosphate + NADP+ <=> 4-Phospho-L-aspartate + NADPH + H+ (R02291, EC 1.2.1.11). Catalysed by aspartate-semialdehyde dehydrogenase: SPAPADRAFT_60758.
  L-Homoserine <=> L-Aspartate 4-semialdehyde. L-Homoserine + NAD+ <=> L-Aspartate 4-semialdehyde + NADH + H+ (R01773, EC 1.1.1.3). Catalysed by homoserine dehydrogenase: SPAPADRAFT_58018.
  L-Homoserine <=> L-Aspartate 4-semialdehyde. L-Homoserine + NADP+ <=> L-Aspartate 4-semialdehyde + NADPH + H+ (R01775, EC 1.1.1.3). Catalysed by homoserine dehydrogenase: SPAPADRAFT_58018.

The pathway described above: Lysine biosynthesis - Spathaspora passalidarum
KEGG pathway spaa00300
Class: Metabolism > Amino acid metabolism

## Modules complete in this genome
  Lysine biosynthesis, AAA pathway, 2-oxoglutarate => 2-aminoadipate => lysine (M00030)
  Lysine biosynthesis, 2-oxoglutarate => 2-oxoadipate (M00433)
